Natronomonas halophila C90
==========================

Carbohydrate-active enzymes of this genome, by CAZy family (locus or protein name [GenBank protein]).
Taxonomy ID: 2747817
Lineage: cellular organisms; Archaea; Methanobacteriati; Methanobacteriota; Stenosarchaea group; Halobacteria; Halobacteriales; Natronomonadaceae; Natronomonas
Glycoside Hydrolases (GH) in 1 proteins; GlycosylTransferases (GT) in 34 proteins

GHnc (1): HWV23_04275 [QLD84965.1]
GT2 (13): HWV23_15850 [QLD87134.1]; HWV23_03380 [QLD84793.1]; HWV23_12390 [QLD86492.1]; HWV23_04060 [QLD84926.1]; HWV23_14205 [QLD86827.1]; HWV23_04995 [QLD85104.1]; HWV23_01685 (AglJ) [QLD84470.1]; HWV23_13160 [QLD86634.1]; HWV23_15575 [QLD87083.1]; HWV23_14305 [QLD86846.1]; HWV23_15875 [QLD87139.1]; HWV23_15525 [QLD87073.1]; HWV23_11705 [QLD86361.1]
GT4 (15): HWV23_15780 [QLD87121.1]; HWV23_12835 [QLD86574.1]; HWV23_04745 [QLD85057.1]; HWV23_15535 [QLD87075.1]; HWV23_02510 [QLD84628.1]; HWV23_15560 [QLD87080.1]; HWV23_02785 [QLD84682.1]; HWV23_04750 [QLD85058.1]; HWV23_02380 [QLD84602.1]; HWV23_14235 (fragment) [QLD86832.1]; HWV23_02665 [QLD84658.1]; HWV23_15500 [QLD87068.1]; HWV23_14285 (fragment) [QLD86842.1]; HWV23_14310 [QLD87465.1]; HWV23_14255 [QLD86836.1]
GT20 (1): HWV23_02115 [QLD84551.1]
GT66 (2): HWV23_14150 [QLD86818.1]; HWV23_01680 [QLD84469.1]
GT75 (1): HWV23_04975 [QLD85101.1]
GT121 (1): HWV23_14300 [QLD86845.1]
GTnc (1): HWV23_14190 (fragment) [QLD86824.1]